D-ribose degradation in Trichinella pseudospiralis

Class: Carbohydrate metabolism. Proteins placed by automatic annotation (unreviewed entries).

Sub-pathway: D-ribose 5-phosphate from beta-D-ribopyranose
Step 2 of 2: ribokinase (EC 2.7.1.15). Genes: RBKS (T4A_5996, A0A0V1EH24)
  D-ribose + ATP = D-ribose 5-phosphate + ADP + H(+) [RHEA:13697]

Not placed at a step:
Other members. Genes: RBKS (T4D_15916, A0A0V1FSW3)
